Organism: Syntrophotalea acetylenivorans. Proteins placed by automatic annotation (unreviewed entries).

Member: demethylmenaquinone methyltransferase (EC 2.1.1.163). Genes: menG (A7E78_12735, A0A1L3GT52)
  a 2-demethylmenaquinol + S-adenosyl-L-methionine = a menaquinol + S-adenosyl-L-homocysteine + H(+) [RHEA:42640]

Pathway: ubiquinone biosynthesis (cofactor biosynthesis) in Syntrophotalea acetylenivorans.
